EMBL GEMs Lentibacillus jeotgali Grbi: Methylglyoxal Metabolism
Organism: Lentibacillus jeotgali Grbi
5 reactions and 8 genes.
The model file names no subsystems; reactions are grouped by the subsystem or pathway that their identifiers have in BiGG, VMH, KEGG or MetaCyc, so a group may be only a fragment of its pathway.

reaction | equation | compartment | EC | gene rule | PMID
MGSA: Methylglyoxal synthase | Dihydroxyacetone phosphate → Methylglyoxal + Phosphate | cytosol | 4.2.3.3 | WP_010529625.1 or WP_010530801.1 (can also be spontaneous) | -
ALR2: Aldose reductase (methylglyoxal) | H+ + Methylglyoxal + NADPH → Acetol + NADP+ | cytosol | 1.1.1.- | WP_010529300.1 or WP_010530213.1 | -
LALDO2x: D-Lactaldehyde:NAD+ 1-oxidoreductase | H+ + Methylglyoxal + NADH → D-Lactaldehyde + NAD+ | cytosol | 1.1.1.79 | WP_010531953.1 | -
LGTHL: Lactoylglutathione lyase | Reduced glutathione + Methylglyoxal → (R)-S-Lactoylglutathione | cytosol | 4.4.1.5 | WP_010529746.1 | -
GLYOX: Hydroxyacylglutathione hydrolase | H2O + (R)-S-Lactoylglutathione → Reduced glutathione + H+ + D-Lactate | cytosol | 3.1.2.6 | WP_010529524.1 or WP_010530985.1 | -